Lipoprotein biosynthesis (diacylglyceryl transfer) in Candidatus Methylospira mobilis

Class: Protein modification. Proteins placed by automatic annotation (unreviewed entries).

Member: phosphatidylglycerol--prolipoprotein diacylglyceryl transferase (EC 2.5.1.145). Genes: lgt (F6R98_05315, A0A5Q0BF34), lgt (F6R98_20970, A0A5Q0BSZ9)
  L-cysteinyl-[prolipoprotein] + a 1,2-diacyl-sn-glycero-3-phospho-(1'-sn-glycerol) = an S-1,2-diacyl-sn-glyceryl-L-cysteinyl-[prolipoprotein] + sn-glycerol 1-phosphate + H(+) [RHEA:56712]
